One subsystem of AGORA2 Coprococcus comes ERR1204042, a genome-scale metabolic model of Coprococcus comes ERR1204042, version 2.01: 6 reactions and 3 genes.

1. L,L-diaminopimelate aminotransferase, EC 2.6.1.83
   LL-2,6-Diaminoheptanedioate + 2-Oxoglutarate ⇌ L-glutamate + H2O + H+ + 2,3,4,5-Tetrahydrodipicolinate  (cytosol)
   Genes: ERR1204042.contigs.RAST.CDS.636

2. diaminopimelate epimerase, EC 5.1.1.7
   LL-2,6-Diaminoheptanedioate ⇌ meso-2,6-Diaminoheptanedioate  (cytosol)
   Genes: ERR1204042.contigs.RAST.CDS.637

3. diaminopimelate decarboxylase, EC 4.1.1.20
   meso-2,6-Diaminoheptanedioate + H+ → CO2 + L-lysine  (cytosol)
   Genes: ERR1204042.contigs.RAST.CDS.2688

4. dihydrodipicolinate synthase, EC 4.3.3.7
   L-Aspartate 4-semialdehyde + Pyruvate → 2,3-Dihydrodipicolinate + 2 H2O + H+  (cytosol)

5. dihydrodipicolinate reductase (NADPH), EC 1.3.1.26
   2,3-Dihydrodipicolinate + H+ + NADPH → NADP+ + 2,3,4,5-Tetrahydrodipicolinate  (cytosol)

6. L-2-Amino-6-oxopimelate conversion to 2,3,4,5-Tetrahydrodipicolinate (spontaneous)
   L-2-Amino-6-oxopimelate → H2O + H+ + 2,3,4,5-Tetrahydrodipicolinate  (cytosol)

Genes: ERR1204042.contigs.RAST.CDS.636, ERR1204042.contigs.RAST.CDS.2688, ERR1204042.contigs.RAST.CDS.637

Subsystem: Lysine metabolism